Path2Models BMID000000141359: Glycosphingolipid biosynthesis - ganglio series
Organism: Drosophila persimilis
4 reactions and 6 genes.
The model assigns no subsystems; reactions are grouped by the KEGG pathway of their KEGG reaction, so a group may be only a fragment of its pathway. Arrows are two-way because the pipeline did not curate directions.

1. D-Galactosyl-N-acetyl-D-galactosaminyl-(N-acetylneuraminyl)-D- galactosyl-D-glucosylceramide galactohydrolase, EC 3.2.1.23
   beta-D-galactosyl-(1->3)-beta-D-N-acetyl-galactosaminyl-(1->4)-[alpha-N-acetylneuraminyl-(2->3)]-beta-D-galactosyl-(1->4)-beta-D-glucosyl-(1<->1')-ceramide + H2O ⇌ D-galactopyranose + beta-D-GalNAc-(1->4)-[alpha-Neu5Ac-(2->3)]-beta-D-Gal-(1->4)-beta-D-Glc-(1<->1')-Cer  (intracellular)
   Genes: LOC6589741 or LOC6591876
   KEGG R04633, R06010

2. N-Acetyl-D-galactosaminyl-(N-acetylneuraminyl)-D-galactosyl-D- glucosylceramide N-acetylhexosaminohydrolase, EC 3.2.1.52
   H2O + beta-D-GalNAc-(1->4)-[alpha-Neu5Ac-(2->3)]-beta-D-Gal-(1->4)-beta-D-Glc-(1<->1')-Cer ⇌ N-acetyl-D-galactosamine + alpha-N-acetylneuraminyl-(2->3)-alpha-D-galactosyl-(1->4)-beta-D-glucosyl-(1<->1)-ceramide  (intracellular)
   Genes: LOC6600802 or Hexo2 or LOC6597244 or Hexo1
   KEGG R04586, R06004

3. (N-Acetylneuraminyl)-galactosylglucosylceramide N-acetylgalactosaminyltransferase, EC 2.4.1.165, 2.4.1.92
   H(+) + UDP + beta-D-GalNAc-(1->4)-[alpha-Neu5Ac-(2->3)]-beta-D-Gal-(1->4)-beta-D-Glc-(1<->1')-Cer ⇌ UDP-N-acetyl-alpha-D-galactosamine + alpha-N-acetylneuraminyl-(2->3)-alpha-D-galactosyl-(1->4)-beta-D-glucosyl-(1<->1)-ceramide  (intracellular)
   Genes: LOC6600802 or Hexo2 or LOC6597244 or Hexo1
   KEGG R04584, R04615

4. UDPgalactose:N-acetyl-D-galactosaminyl-(N-acetylneuraminyl)-D-galactosyl-D-glucosyl-N-acylsphingosine beta-1,3-D-galactosyltransferase, EC 2.4.1.62
   H(+) + beta-D-galactosyl-(1->3)-beta-D-N-acetyl-galactosaminyl-(1->4)-[alpha-N-acetylneuraminyl-(2->3)]-beta-D-galactosyl-(1->4)-beta-D-glucosyl-(1<->1')-ceramide + UDP ⇌ UDP-alpha-D-galactose + beta-D-GalNAc-(1->4)-[alpha-Neu5Ac-(2->3)]-beta-D-Gal-(1->4)-beta-D-Glc-(1<->1')-Cer  (intracellular)
   Genes: LOC6589741 or LOC6591876
   KEGG R04631, R05941

Genes: LOC6589741, LOC6591876, LOC6600802, Hexo2, LOC6597244, Hexo1